Dorso-ventral axis formation - Mus caroli (Ryukyu mouse)
KEGG pathway mcal04320
Organism: Mus caroli (Ryukyu mouse) (Eukaryotes > Animals > Mammals > Rodents)
Genes are placed on KEGG's reference pathway by orthology. The organism may not use every step.
Class: Organismal Systems > Development and regeneration

## Interactions and regulation (reference wiring, genes placed by orthology)
* Key: -> activation, -| inhibition, => induced expression, =| repressed expression, --- binding, -+- dissociation, ..> indirect effect, -/- lost interaction, ... state change.
* Egfr -> Grb2
* Sos2/Sos1 --- Grb2
* Kras --- Grb2
* Kras -> Braf
* Braf phosphorylates Map2k1
* Map2k1 phosphorylates Mapk3/Mapk1
* Mapk3/Mapk1 phosphorylates Ets1
* Mapk3/Mapk1 -| Etv6

## Genes
* Spire1 (110284553): spire [K02098]
* Spire2 (110300247): spire [K02098]
* Piwil1 (110295025): piwi-like protein 1 [K02156]
* Piwil4 (110302278): piwi-like protein 4 isoform X1 [K02156]
* Piwil2 (110309452): piwi-like protein 2 [K02156]
* Fmn2 (110303068): LOW QUALITY PROTEIN: formin-2 [K02184]
* Notch1 (110308685): neurogenic locus notch homolog protein 1 [K02599]
* Cpeb3 (110285905): cytoplasmic polyadenylation element-binding protein [K02602]
* Cpeb2 (110294075): cytoplasmic polyadenylation element-binding protein [K02602]
* Cpeb1 (110297850): cytoplasmic polyadenylation element-binding protein [K02602]
* Cpeb4 (110306351): cytoplasmic polyadenylation element-binding protein [K02602]
* Ets1 (110301829): protein C-ets-1 isoform X2 [K02678]
* Sos2 (110306968): son of sevenless homolog 2 isoform X1 [K03099]
* Sos1 (110312423): son of sevenless homolog 1 [K03099]
* Etv6 (110296287): transcription factor ETV6 isoform X1 [K03211]
* Egfr (110304228): epidermal growth factor receptor isoform X1 [K04361; EC 2.7.10.1]
* Grb2 (110304772): growth factor receptor-bound protein 2 isoform X1 [K04364]
* Braf (110295945): serine/threonine-protein kinase B-raf isoform X5 [K04365; EC 2.7.11.1]
* Map2k1 (110301502): dual specificity mitogen-activated protein kinase kinase 1 [K04368; EC 2.7.12.2]
* Mapk3 (110297836): mitogen-activated protein kinase 3 [K04371; EC 2.7.11.24]
* Mapk1 (110311382): mitogen-activated protein kinase 1 [K04371; EC 2.7.11.24]
* Kras (110296194): GTPase KRas isoform X1 [K07827]
* Notch2 (110290735): neurogenic locus notch homolog protein 2 isoform X1 [K20994]
* Notch3 (110312607): neurogenic locus notch homolog protein 3 [K20995]
* Notch4 (110312347): neurogenic locus notch homolog protein 4 isoform X1 [K20996]
